MapMan bin: Protein modification > phosphorylation > TKL protein kinase superfamily > MLK protein kinase families > protein kinase (MLK-II)
Species: Cucumis sativus L.
Database: MapMan bin assignment (PLAZA 5.0)
Identifier: 18.4.1.31.2
Parent bin: Protein modification > phosphorylation > TKL protein kinase superfamily > MLK protein kinase families

Genes assigned to this bin (1):
- CsaV3_3G046340
